Organism: Sphingopyxis fribergensis. Proteins placed by automatic annotation (unreviewed entries).

Sub-pathway: (R)-pantoate from 3-methyl-2-oxobutanoate
Step 1 of 2: 3-methyl-2-oxobutanoate hydroxymethyltransferase (EC 2.1.2.11). Genes: panB (SKP52_03485, A0A0A7PC02)
  (6R)-5,10-methylene-5,6,7,8-tetrahydrofolate + 3-methyl-2-oxobutanoate + H2O = 2-dehydropantoate + (6S)-5,6,7,8-tetrahydrofolate [RHEA:11824]

Sub-pathway: (R)-pantothenate from (R)-pantoate and beta-alanine
Step 1 of 1: pantoate--beta-alanine ligase (AMP-forming) (EC 6.3.2.1). Genes: panC (SKP52_21165, A0A0A7PSU0)
  (R)-pantoate + beta-alanine + ATP = (R)-pantothenate + AMP + diphosphate + H(+) [RHEA:10912]

Pathway: (R)-pantothenate biosynthesis (cofactor biosynthesis) in Sphingopyxis fribergensis.
